# Tryptophan metabolism - Streptococcus milleri
KEGG pathway smie00380
Organism: Streptococcus milleri (Prokaryotes > Bacteria > Bacilli > Streptococcus)
Derived from the reference map by orthology, which does not show that the pathway is active here.
Class: Metabolism > Amino acid metabolism

Reactions
2-Oxoadipate => Glutaryl-CoA. 2-Oxoadipate + CoA + NAD+ <=> Glutaryl-CoA + CO2 + NADH + H+ (R01933, EC 1.2.1.-). Catalysed by dihydrolipoyl dehydrogenase: acoL (NCTC11169_00889).
Glutaryl-CoA => Crotonoyl-CoA. Glutaryl-CoA + Electron-transferring flavoprotein <=> Crotonoyl-CoA + Reduced electron-transferring flavoprotein + CO2 (R02488, EC 1.3.8.6). Catalysed by glutaryl-CoA dehydrogenase: NCTC11169_00912.
Acetoacetyl-CoA => Acetyl-CoA. 2 Acetyl-CoA <=> CoA + Acetoacetyl-CoA (R00238, EC 2.3.1.9). Catalysed by acetyl-CoA C-acetyltransferase: thlA (NCTC11169_00910).
